Fatty Acid Degradation in Desulfotomaculum reducens MI 1
Subsystem of EMBL GEMs Desulfotomaculum reducens MI 1, a genome-scale metabolic model of Desulfotomaculum reducens MI 1. It holds 3 reactions and 4 genes.
The model file names no subsystems; reactions are grouped by the subsystem or pathway that their identifiers have in BiGG, VMH, KEGG or MetaCyc, so a group may be only a fragment of its pathway.

- Crotonoyl-CoA + H+ + NADH → Butanoyl-CoA + NAD+ in the cytosol. Acyl-CoA dehydrogenase (butanoyl-CoA) (EC 1.3.99.2), encoded by WP_011876737.1 or WP_011876788.1 or WP_011878120.1.
- H+ + Trans-Hex-2-enoyl-CoA + NADH → Hexanoyl-CoA (n-C6:0CoA) + NAD+ in the cytosol. Acyl-CoA dehydrogenase (hexanoyl-CoA) (EC 1.3.1.44), encoded by WP_011876788.1 or WP_011878120.1.
- ATP + CoA + Tetradecanoate (n-C14:0) → AMP + Diphosphate + Tetradecanoyl-CoA (n-C14:0CoA) in the cytosol. Fatty acid  CoA ligase  tetradecanoate, encoded by WP_083755187.1.